EMBL GEMs Streptomyces oceani SCSIO 02100: Aromatic Acid Breakdown
Organism: Streptomyces oceani SCSIO 02100
3 reactions and 2 genes.
The model file names no subsystems; reactions are grouped by the subsystem or pathway that their identifiers have in BiGG, VMH, KEGG or MetaCyc, so a group may be only a fragment of its pathway.

1. HPA permease
   H+ [periplasm] + 3 Hydroxyphenylacetic acid [periplasm] -> H+ [cytosol] + 3 Hydroxyphenylacetic acid [cytosol]
   Genes: WP_070196400.1

2. HPA monooxygenase, EC 1.14.14.9
   H+ + NADH + O2 + 3 Hydroxyphenylacetic acid -> H2O + NAD+ + 3-4-Dihydroxyphenylacetate  (cytosol)

3. Phenylacetic acid transport via outer membrane porin
   Phenylacetic acid [extracellular space] <-> Phenylacetic acid [periplasm]
   Genes: WP_079166617.1